FAD biosynthesis in Hymenobacter lapidiphilus

Class: Cofactor biosynthesis. Proteins placed by automatic annotation (unreviewed entries).

Sub-pathway: FAD from FMN
Step 1 of 1: FAD synthase (EC 2.7.7.2); riboflavin kinase (EC 2.7.1.26). Genes: HW554_01350 (A0A7Y7PL94)
  FMN + ATP + H(+) = FAD + diphosphate [RHEA:17237]
  riboflavin + ATP = FMN + ADP + H(+) [RHEA:14357]
